Organism: Secale cereale
Source: MapMan bin assignment (PLAZA 5.0)

Genes assigned to this bin (1):
- GWHGASIY021513

MapMan bin: Coenzyme metabolism > FMN/FAD biosynthesis > monofunctional GTP cyclohydrolase II (RibA)
Identifier: 7.10.2
Parent bin: Coenzyme metabolism > FMN/FAD biosynthesis
